Pyridoxal 5'-phosphate salvage in Rubripirellula reticaptiva

Class: Cofactor metabolism. Proteins placed by automatic annotation (unreviewed entries).

Sub-pathway: pyridoxal 5'-phosphate from pyridoxine 5'-phosphate
Step 1 of 1: pyridoxal 5'-phosphate synthase (EC 1.4.3.5). Genes: pdxH (Poly59_01350, A0A5C6F761)
  pyridoxine 5'-phosphate + O2 = pyridoxal 5'-phosphate + H2O2 [RHEA:15149]
  pyridoxamine 5'-phosphate + O2 + H2O = pyridoxal 5'-phosphate + H2O2 + NH4(+) [RHEA:15817]
